# Kaladp0076s0056 targets

Organism: Kalanchoe laxiflora
Source: PlantRegMap
Method: promoter scan with the factor's binding motif, no further support

Genes with the motif in their promoter (1076):
Kaladp0001s0005 Kaladp0001s0056 Kaladp0001s0124 Kaladp0001s0138 Kaladp0001s0139 Kaladp0001s0142 Kaladp0001s0152 Kaladp0001s0153 Kaladp0001s0171 Kaladp0001s0174 Kaladp0001s0175 Kaladp0001s0184 Kaladp0001s0196 Kaladp0001s0260 Kaladp0001s0286 Kaladp0001s0287 Kaladp0002s0030 Kaladp0002s0087 Kaladp0002s0106 Kaladp0002s0112 Kaladp0003s0014 Kaladp0003s0021 Kaladp0003s0083 Kaladp0003s0092 Kaladp0003s0093
Kaladp0003s0094 Kaladp0003s0113 Kaladp0003s0143 Kaladp0003s0152 Kaladp0003s0160 Kaladp0004s0004 Kaladp0004s0020 Kaladp0005s0021 Kaladp0005s0047 Kaladp0005s0053 Kaladp0005s0063 Kaladp0006s0017 Kaladp0006s0023 Kaladp0006s0055 Kaladp0006s0112 Kaladp0007s0001 Kaladp0007s0008 Kaladp0007s0017 Kaladp0007s0031 Kaladp0007s0033 Kaladp0008s0035 Kaladp0008s0057 Kaladp0008s0064 Kaladp0008s0088 Kaladp0008s0121
Kaladp0008s0197 Kaladp0008s0236 Kaladp0008s0322 Kaladp0008s0375 Kaladp0008s0434 Kaladp0008s0452 Kaladp0008s0520 Kaladp0008s0533 Kaladp0008s0587 Kaladp0008s0614 Kaladp0008s0658 Kaladp0008s0668 Kaladp0008s0676 Kaladp0008s0687 Kaladp0008s0706 Kaladp0008s0732 Kaladp0008s0747 Kaladp0008s0762 Kaladp0008s0763 Kaladp0008s0775 Kaladp0008s0776 Kaladp0008s0797 Kaladp0008s0810 Kaladp0008s0818 Kaladp0008s0847
Kaladp0008s0848 Kaladp0008s0873 Kaladp0008s0882 Kaladp0009s0036 Kaladp0009s0043 Kaladp0009s0053 Kaladp0010s0013 Kaladp0010s0019 Kaladp0010s0027 Kaladp0010s0057 Kaladp0010s0071 Kaladp0010s0193 Kaladp0010s0213 Kaladp0010s0217 Kaladp0011s0054 Kaladp0011s0062 Kaladp0011s0063 Kaladp0011s0072 Kaladp0011s0103 Kaladp0011s0105 Kaladp0011s0118 Kaladp0011s0120 Kaladp0011s0121 Kaladp0011s0124 Kaladp0011s0138
Kaladp0011s0139 Kaladp0011s0165 Kaladp0011s0170 Kaladp0011s0199 Kaladp0011s0260 Kaladp0011s0263 Kaladp0011s0291 Kaladp0011s0294 Kaladp0011s0319 Kaladp0011s0330 Kaladp0011s0369 Kaladp0011s0376 Kaladp0011s0377 Kaladp0011s0384 Kaladp0011s0412 Kaladp0011s0423 Kaladp0011s0501 Kaladp0011s0529 Kaladp0011s0530 Kaladp0011s0572 Kaladp0011s0755 Kaladp0011s0768 Kaladp0011s0783 Kaladp0011s0784 Kaladp0011s0825
Kaladp0011s0915 Kaladp0011s0916 Kaladp0011s1001 Kaladp0011s1004 Kaladp0011s1025 Kaladp0011s1047 Kaladp0011s1072 Kaladp0011s1079 Kaladp0011s1154 Kaladp0011s1167 Kaladp0011s1190 Kaladp0011s1268 Kaladp0011s1319 Kaladp0011s1320 Kaladp0011s1339 Kaladp0011s1367 Kaladp0012s0022 Kaladp0012s0048 Kaladp0012s0079 Kaladp0012s0081 Kaladp0012s0082 Kaladp0013s0007 Kaladp0013s0030 Kaladp0014s0011 Kaladp0014s0019
Kaladp0014s0034 Kaladp0015s0011 Kaladp0015s0014 Kaladp0015s0030 Kaladp0015s0036 Kaladp0015s0087 Kaladp0015s0123 Kaladp0015s0150 Kaladp0015s0151 Kaladp0016s0066 Kaladp0016s0099 Kaladp0016s0145 Kaladp0016s0175 Kaladp0016s0190 Kaladp0016s0191 Kaladp0016s0192 Kaladp0016s0225 Kaladp0016s0244 Kaladp0016s0258 Kaladp0016s0295 Kaladp0016s0296 Kaladp0016s0340 Kaladp0016s0348 Kaladp0016s0362 Kaladp0016s0394
Kaladp0017s0036 Kaladp0018s0023 Kaladp0018s0082 Kaladp0018s0104 Kaladp0018s0108 Kaladp0018s0115 Kaladp0018s0123 Kaladp0018s0141 Kaladp0018s0154 Kaladp0018s0164 Kaladp0018s0199 Kaladp0018s0200 Kaladp0018s0218 Kaladp0018s0255 Kaladp0018s0259 Kaladp0018s0294 Kaladp0019s0011 Kaladp0019s0073 Kaladp0019s0082 Kaladp0019s0119 Kaladp0019s0136 Kaladp0019s0150 Kaladp0020s0015 Kaladp0020s0017 Kaladp0020s0023
Kaladp0020s0090 Kaladp0020s0173 Kaladp0021s0005 Kaladp0021s0007 Kaladp0021s0014 Kaladp0021s0052 Kaladp0021s0106 Kaladp0021s0108 Kaladp0022s0144 Kaladp0022s0146 Kaladp0022s0230 Kaladp0022s0245 Kaladp0023s0017 Kaladp0023s0099 Kaladp0024s0010 Kaladp0024s0017 Kaladp0024s0025 Kaladp0024s0039 Kaladp0024s0046 Kaladp0024s0085 Kaladp0024s0182 Kaladp0024s0206 Kaladp0024s0223 Kaladp0024s0229 Kaladp0024s0265
Kaladp0024s0312 Kaladp0024s0349 Kaladp0024s0379 Kaladp0024s0383 Kaladp0024s0504 Kaladp0024s0505 Kaladp0024s0509 Kaladp0024s0526 Kaladp0024s0584 Kaladp0024s0591 Kaladp0024s0606 Kaladp0024s0646 Kaladp0024s0671 Kaladp0024s0677 Kaladp0024s0705 Kaladp0024s0709 Kaladp0024s0779 Kaladp0024s0813 Kaladp0024s0826 Kaladp0024s0914 Kaladp0024s0928 Kaladp0024s0950 Kaladp0024s0990 Kaladp0026s0023 Kaladp0026s0030
Kaladp0026s0086 Kaladp0026s0101 Kaladp0026s0128 Kaladp0026s0162 Kaladp0027s0033 Kaladp0027s0044 Kaladp0027s0045 Kaladp0028s0009 Kaladp0028s0037 Kaladp0028s0045 Kaladp0028s0053 Kaladp0028s0072 Kaladp0028s0076 Kaladp0028s0085 Kaladp0028s0086 Kaladp0028s0089 Kaladp0028s0098 Kaladp0029s0004 Kaladp0029s0064 Kaladp0029s0112 Kaladp0029s0116 Kaladp0030s0016 Kaladp0030s0052 Kaladp0031s0078 Kaladp0031s0097
Kaladp0031s0133 Kaladp0031s0164 Kaladp0032s0040 Kaladp0032s0059 Kaladp0032s0123 Kaladp0032s0169 Kaladp0032s0232 Kaladp0032s0268 Kaladp0032s0269 Kaladp0032s0274 Kaladp0032s0304 Kaladp0032s0307 Kaladp0032s0313 Kaladp0032s0393 Kaladp0033s0001 Kaladp0033s0002 Kaladp0033s0056 Kaladp0033s0145 Kaladp0033s0252 Kaladp0033s0265 Kaladp0033s0282 Kaladp0033s0292 Kaladp0033s0304 Kaladp0033s0310 Kaladp0034s0007
Kaladp0034s0019 Kaladp0034s0053 Kaladp0034s0164 Kaladp0034s0210 Kaladp0034s0219 Kaladp0035s0031 Kaladp0035s0073 Kaladp0036s0049 Kaladp0036s0064 Kaladp0036s0128 Kaladp0036s0237 Kaladp0036s0238 Kaladp0036s0273 Kaladp0036s0289 Kaladp0036s0306 Kaladp0037s0004 Kaladp0037s0054 Kaladp0037s0057 Kaladp0037s0074 Kaladp0037s0090 Kaladp0037s0168 Kaladp0037s0188 Kaladp0037s0191 Kaladp0037s0194 Kaladp0037s0196
Kaladp0037s0198 Kaladp0037s0230 Kaladp0037s0234 Kaladp0037s0287 Kaladp0037s0290 Kaladp0037s0353 Kaladp0037s0399 Kaladp0037s0466 Kaladp0037s0482 Kaladp0037s0497 Kaladp0037s0531 Kaladp0038s0063 Kaladp0038s0064 Kaladp0039s0020 Kaladp0039s0032 Kaladp0039s0033 Kaladp0039s0101 Kaladp0039s0102 Kaladp0039s0103 Kaladp0039s0182 Kaladp0039s0194 Kaladp0039s0200 Kaladp0039s0219 Kaladp0039s0250 Kaladp0039s0257
Kaladp0039s0269 Kaladp0039s0287 Kaladp0039s0300 Kaladp0039s0375 Kaladp0039s0416 Kaladp0039s0421 Kaladp0039s0470 Kaladp0039s0505 Kaladp0039s0507 Kaladp0039s0521 Kaladp0039s0524 Kaladp0039s0558 Kaladp0039s0613 Kaladp0039s0634 Kaladp0039s0657 Kaladp0039s0673 Kaladp0039s0711 Kaladp0039s0731 Kaladp0039s0742 Kaladp0039s0754 Kaladp0039s0759 Kaladp0040s0024 Kaladp0040s0062 Kaladp0040s0063 Kaladp0040s0093
Kaladp0040s0110 Kaladp0040s0149 Kaladp0040s0204 Kaladp0040s0243 Kaladp0040s0249 Kaladp0040s0265 Kaladp0040s0266 Kaladp0040s0298 Kaladp0040s0337 Kaladp0040s0354 Kaladp0040s0362 Kaladp0040s0400 Kaladp0040s0403 Kaladp0040s0418 Kaladp0040s0497 Kaladp0040s0527 Kaladp0040s0545 Kaladp0040s0562 Kaladp0040s0582 Kaladp0040s0586 Kaladp0040s0591 Kaladp0040s0596 Kaladp0040s0623 Kaladp0040s0712 Kaladp0040s0713
Kaladp0040s0722 Kaladp0040s0732 Kaladp0040s0740 Kaladp0041s0027 Kaladp0041s0028 Kaladp0042s0010 Kaladp0042s0034 Kaladp0042s0039 Kaladp0042s0051 Kaladp0042s0080 Kaladp0042s0129 Kaladp0042s0143 Kaladp0042s0190 Kaladp0042s0191 Kaladp0042s0228 Kaladp0042s0262 Kaladp0042s0279 Kaladp0042s0282 Kaladp0042s0292 Kaladp0042s0356 Kaladp0043s0035 Kaladp0043s0070 Kaladp0043s0083 Kaladp0043s0113 Kaladp0043s0115
Kaladp0043s0154 Kaladp0043s0189 Kaladp0043s0206 Kaladp0043s0209 Kaladp0043s0218 Kaladp0043s0269 Kaladp0043s0301 Kaladp0044s0079 Kaladp0045s0025 Kaladp0045s0037 Kaladp0045s0042 Kaladp0045s0092 Kaladp0045s0116 Kaladp0045s0124 Kaladp0045s0147 Kaladp0045s0252 Kaladp0045s0273 Kaladp0045s0298 Kaladp0045s0312 Kaladp0045s0315 Kaladp0045s0318 Kaladp0045s0324 Kaladp0045s0350 Kaladp0045s0377 Kaladp0045s0419
Kaladp0045s0449 Kaladp0045s0450 Kaladp0045s0451 Kaladp0045s0514 Kaladp0045s0520 Kaladp0046s0014 Kaladp0046s0019 Kaladp0046s0058 Kaladp0046s0066 Kaladp0046s0100 Kaladp0046s0235 Kaladp0046s0259 Kaladp0046s0289 Kaladp0046s0312 Kaladp0046s0321 Kaladp0046s0326 Kaladp0047s0010 Kaladp0047s0013 Kaladp0047s0024 Kaladp0047s0071 Kaladp0047s0072 Kaladp0047s0100 Kaladp0047s0101 Kaladp0047s0152 Kaladp0047s0178
Kaladp0047s0211 Kaladp0048s0008 Kaladp0048s0011 Kaladp0048s0043 Kaladp0048s0045 Kaladp0048s0048 Kaladp0048s0063 Kaladp0048s0078 Kaladp0048s0144 Kaladp0048s0148 Kaladp0048s0153 Kaladp0048s0167 Kaladp0048s0168 Kaladp0048s0205 Kaladp0048s0210 Kaladp0048s0288 Kaladp0048s0355 Kaladp0048s0374 Kaladp0048s0406 Kaladp0048s0419 Kaladp0048s0432 Kaladp0048s0438 Kaladp0048s0450 Kaladp0048s0511 Kaladp0048s0512
Kaladp0048s0515 Kaladp0048s0523 Kaladp0048s0582 Kaladp0048s0644 Kaladp0048s0654 Kaladp0048s0690 Kaladp0048s0692 Kaladp0048s0792 Kaladp0048s0799 Kaladp0048s0839 Kaladp0048s0864 Kaladp0048s0897 Kaladp0048s0936 Kaladp0048s0937 Kaladp0048s0959 Kaladp0049s0021 Kaladp0050s0110 Kaladp0050s0115 Kaladp0050s0151 Kaladp0050s0157 Kaladp0050s0290 Kaladp0050s0300 Kaladp0050s0315 Kaladp0050s0319 Kaladp0050s0324
Kaladp0050s0349 Kaladp0051s0056 Kaladp0051s0059 Kaladp0051s0088 Kaladp0053s0092 Kaladp0053s0121 Kaladp0053s0173 Kaladp0053s0204 Kaladp0053s0242 Kaladp0053s0246 Kaladp0053s0248 Kaladp0053s0361 Kaladp0053s0389 Kaladp0053s0400 Kaladp0053s0418 Kaladp0053s0454 Kaladp0053s0515 Kaladp0053s0533 Kaladp0053s0558 Kaladp0053s0559 Kaladp0053s0573 Kaladp0053s0610 Kaladp0053s0685 Kaladp0054s0005 Kaladp0054s0028
Kaladp0055s0053 Kaladp0055s0059 Kaladp0055s0060 Kaladp0055s0075 Kaladp0055s0091 Kaladp0055s0103 Kaladp0055s0138 Kaladp0055s0145 Kaladp0055s0157 Kaladp0055s0179 Kaladp0055s0213 Kaladp0055s0216 Kaladp0055s0246 Kaladp0055s0315 Kaladp0055s0330 Kaladp0055s0362 Kaladp0055s0377 Kaladp0055s0462 Kaladp0055s0467 Kaladp0055s0483 Kaladp0055s0491 Kaladp0055s0505 Kaladp0055s0538 Kaladp0056s0012 Kaladp0056s0049
Kaladp0056s0060 Kaladp0056s0084 Kaladp0056s0094 Kaladp0057s0017 Kaladp0057s0049 Kaladp0057s0080 Kaladp0057s0082 Kaladp0057s0085 Kaladp0057s0138 Kaladp0057s0144 Kaladp0057s0149 Kaladp0058s0034 Kaladp0058s0080 Kaladp0058s0092 Kaladp0058s0129 Kaladp0058s0225 Kaladp0058s0231 Kaladp0058s0353 Kaladp0058s0366 Kaladp0058s0387 Kaladp0058s0395 Kaladp0058s0407 Kaladp0058s0455 Kaladp0058s0457 Kaladp0058s0458
Kaladp0058s0475 Kaladp0058s0524 Kaladp0058s0537 Kaladp0058s0546 Kaladp0058s0562 Kaladp0058s0572 Kaladp0058s0589 Kaladp0058s0643 Kaladp0058s0655 Kaladp0058s0658 Kaladp0059s0018 Kaladp0059s0033 Kaladp0059s0098 Kaladp0059s0115 Kaladp0059s0134 Kaladp0059s0312 Kaladp0059s0320 Kaladp0059s0333 Kaladp0059s0339 Kaladp0059s0360 Kaladp0060s0010 Kaladp0060s0063 Kaladp0060s0064 Kaladp0060s0069 Kaladp0060s0086
Kaladp0060s0092 Kaladp0060s0179 Kaladp0060s0203 Kaladp0060s0208 Kaladp0060s0229 Kaladp0060s0265 Kaladp0060s0266 Kaladp0060s0286 Kaladp0060s0287 Kaladp0060s0319 Kaladp0060s0417 Kaladp0060s0438 Kaladp0060s0445 Kaladp0060s0455 Kaladp0060s0457 Kaladp0060s0485 Kaladp0061s0011 Kaladp0061s0013 Kaladp0061s0034 Kaladp0061s0040 Kaladp0061s0080 Kaladp0061s0090 Kaladp0061s0145 Kaladp0061s0168 Kaladp0061s0169
Kaladp0062s0017 Kaladp0062s0024 Kaladp0062s0033 Kaladp0062s0075 Kaladp0062s0138 Kaladp0062s0167 Kaladp0062s0172 Kaladp0062s0207 Kaladp0062s0217 Kaladp0063s0030 Kaladp0064s0032 Kaladp0064s0048 Kaladp0064s0078 Kaladp0064s0085 Kaladp0064s0098 Kaladp0064s0104 Kaladp0064s0114 Kaladp0064s0147 Kaladp0064s0153 Kaladp0064s0164 Kaladp0065s0022 Kaladp0065s0023 Kaladp0066s0005 Kaladp0066s0040 Kaladp0067s0066
Kaladp0067s0076 Kaladp0067s0094 Kaladp0067s0123 Kaladp0067s0154 Kaladp0067s0157 Kaladp0067s0183 Kaladp0067s0261 Kaladp0067s0308 Kaladp0068s0011 Kaladp0068s0027 Kaladp0068s0050 Kaladp0068s0099 Kaladp0068s0141 Kaladp0068s0149 Kaladp0068s0189 Kaladp0068s0206 Kaladp0068s0279 Kaladp0069s0023 Kaladp0069s0027 Kaladp0070s0045 Kaladp0070s0102 Kaladp0070s0108 Kaladp0070s0113 Kaladp0070s0120 Kaladp0071s0014
Kaladp0071s0015 Kaladp0071s0024 Kaladp0071s0029 Kaladp0071s0051 Kaladp0071s0169 Kaladp0071s0170 Kaladp0071s0232 Kaladp0071s0241 Kaladp0071s0310 Kaladp0071s0364 Kaladp0071s0376 Kaladp0071s0399 Kaladp0071s0422 Kaladp0072s0045 Kaladp0074s0013 Kaladp0074s0055 Kaladp0075s0017 Kaladp0075s0048 Kaladp0075s0072 Kaladp0076s0005 Kaladp0076s0007 Kaladp0076s0029 Kaladp0076s0030 Kaladp0076s0064 Kaladp0076s0089
Kaladp0076s0100 Kaladp0076s0158 Kaladp0076s0214 Kaladp0076s0260 Kaladp0076s0284 Kaladp0076s0285 Kaladp0076s0287 Kaladp0076s0302 Kaladp0076s0313 Kaladp0076s0345 Kaladp0076s0377 Kaladp0076s0379 Kaladp0079s0022 Kaladp0079s0024 Kaladp0079s0063 Kaladp0079s0148 Kaladp0079s0150 Kaladp0079s0183 Kaladp0080s0015 Kaladp0080s0053 Kaladp0080s0062 Kaladp0080s0066 Kaladp0080s0073 Kaladp0080s0076 Kaladp0080s0078
Kaladp0080s0089 Kaladp0080s0094 Kaladp0081s0030 Kaladp0081s0048 Kaladp0081s0073 Kaladp0081s0074 Kaladp0081s0120 Kaladp0081s0155 Kaladp0081s0156 Kaladp0081s0174 Kaladp0081s0181 Kaladp0081s0194 Kaladp0081s0211 Kaladp0081s0234 Kaladp0081s0243 Kaladp0081s0267 Kaladp0081s0273 Kaladp0081s0279 Kaladp0081s0280 Kaladp0081s0283 Kaladp0081s0292 Kaladp0081s0312 Kaladp0081s0349 Kaladp0081s0364 Kaladp0082s0076
Kaladp0082s0135 Kaladp0082s0140 Kaladp0082s0171 Kaladp0083s0010 Kaladp0083s0039 Kaladp0085s0036 Kaladp0085s0087 Kaladp0085s0091 Kaladp0085s0113 Kaladp0086s0015 Kaladp0086s0016 Kaladp0086s0026 Kaladp0086s0048 Kaladp0086s0054 Kaladp0087s0022 Kaladp0087s0054 Kaladp0087s0068 Kaladp0087s0082 Kaladp0087s0085 Kaladp0087s0097 Kaladp0087s0181 Kaladp0088s0102 Kaladp0088s0109 Kaladp0089s0010 Kaladp0089s0055
Kaladp0089s0093 Kaladp0089s0121 Kaladp0089s0124 Kaladp0090s0010 Kaladp0090s0041 Kaladp0090s0087 Kaladp0091s0001 Kaladp0091s0002 Kaladp0091s0144 Kaladp0091s0155 Kaladp0091s0165 Kaladp0091s0169 Kaladp0091s0184 Kaladp0092s0014 Kaladp0092s0046 Kaladp0092s0079 Kaladp0092s0097 Kaladp0092s0117 Kaladp0092s0139 Kaladp0092s0148 Kaladp0092s0149 Kaladp0092s0168 Kaladp0092s0204 Kaladp0092s0208 Kaladp0092s0220
Kaladp0092s0221 Kaladp0092s0226 Kaladp0092s0232 Kaladp0093s0063 Kaladp0093s0120 Kaladp0093s0147 Kaladp0094s0003 Kaladp0094s0028 Kaladp0094s0064 Kaladp0095s0030 Kaladp0095s0065 Kaladp0095s0066 Kaladp0095s0093 Kaladp0095s0102 Kaladp0095s0121 Kaladp0095s0134 Kaladp0095s0163 Kaladp0095s0178 Kaladp0095s0197 Kaladp0095s0206 Kaladp0095s0211 Kaladp0095s0252 Kaladp0095s0256 Kaladp0095s0262 Kaladp0095s0265
Kaladp0095s0307 Kaladp0095s0342 Kaladp0095s0344 Kaladp0095s0360 Kaladp0095s0410 Kaladp0095s0411 Kaladp0095s0429 Kaladp0095s0440 Kaladp0095s0451 Kaladp0095s0464 Kaladp0095s0468 Kaladp0095s0470 Kaladp0095s0539 Kaladp0095s0578 Kaladp0095s0584 Kaladp0095s0613 Kaladp0095s0614 Kaladp0095s0624 Kaladp0095s0734 Kaladp0095s0753 Kaladp0096s0056 Kaladp0096s0061 Kaladp0096s0104 Kaladp0096s0105 Kaladp0096s0122
Kaladp0096s0152 Kaladp0098s0003 Kaladp0098s0086 Kaladp0098s0092 Kaladp0098s0093 Kaladp0098s0145 Kaladp0098s0170 Kaladp0098s0188 Kaladp0098s0221 Kaladp0098s0224 Kaladp0099s0004 Kaladp0099s0059 Kaladp0099s0102 Kaladp0099s0138 Kaladp0101s0043 Kaladp0101s0048 Kaladp0101s0061 Kaladp0101s0103 Kaladp0101s0105 Kaladp0101s0193 Kaladp0101s0205 Kaladp0101s0215 Kaladp0101s0233 Kaladp0101s0252 Kaladp0101s0284
Kaladp0102s0033 Kaladp0102s0058 Kaladp0102s0083 Kaladp0102s0090 Kaladp0102s0107 Kaladp0102s0110 Kaladp0102s0125 Kaladp0102s0150 Kaladp0103s0009 Kaladp0103s0032 Kaladp0131s0016 Kaladp0131s0021 Kaladp0152s0011 Kaladp0152s0016 Kaladp0158s0002 Kaladp0167s0003 Kaladp0167s0013 Kaladp0168s0007 Kaladp0168s0008 Kaladp0192s0008 Kaladp0192s0017 Kaladp0200s0001 Kaladp0250s0009 Kaladp0254s0009 Kaladp0254s0010
Kaladp0262s0034 Kaladp0267s0003 Kaladp0277s0002 Kaladp0278s0001 Kaladp0300s0003 Kaladp0316s0001 Kaladp0316s0003 Kaladp0319s0003 Kaladp0337s0008 Kaladp0337s0010 Kaladp0370s0001 Kaladp0381s0002 Kaladp0395s0029 Kaladp0395s0044 Kaladp0424s0005 Kaladp0427s0003 Kaladp0427s0022 Kaladp0427s0024 Kaladp0427s0036 Kaladp0442s0023 Kaladp0442s0024 Kaladp0442s0027 Kaladp0442s0045 Kaladp0442s0046 Kaladp0476s0017
Kaladp0488s0006 Kaladp0490s0003 Kaladp0493s0004 Kaladp0493s0006 Kaladp0496s0018 Kaladp0500s0002 Kaladp0515s0002 Kaladp0515s0036 Kaladp0515s0044 Kaladp0515s0046 Kaladp0515s0079 Kaladp0515s0086 Kaladp0515s0096 Kaladp0515s0139 Kaladp0515s0145 Kaladp0515s0154 Kaladp0518s0002 Kaladp0538s0021 Kaladp0550s0004 Kaladp0550s0014 Kaladp0550s0036 Kaladp0550s0043 Kaladp0571s0004 Kaladp0587s0003 Kaladp0589s0002
Kaladp0589s0006 Kaladp0598s0001 Kaladp0607s0016 Kaladp0607s0022 Kaladp0607s0031 Kaladp0607s0034 Kaladp0630s0029 Kaladp0630s0039 Kaladp0634s0001 Kaladp0674s0060 Kaladp0674s0079 Kaladp0674s0087 Kaladp0674s0133 Kaladp0674s0174 Kaladp0674s0193 Kaladp0733s0001 Kaladp0734s0001 Kaladp0748s0039 Kaladp0753s0003 Kaladp0766s0004 Kaladp0771s0001 Kaladp0771s0002 Kaladp0772s0001 Kaladp0772s0002 Kaladp0773s0007
Kaladp0798s0002 Kaladp0802s0002 Kaladp0809s0053 Kaladp0809s0068 Kaladp0809s0089 Kaladp0821s0002 Kaladp0824s0008 Kaladp0824s0031 Kaladp0835s0003 Kaladp0839s0008 Kaladp0840s0012 Kaladp0863s0009 Kaladp0867s0036 Kaladp0868s0016 Kaladp0868s0035 Kaladp0878s0022 Kaladp0878s0023 Kaladp0878s0037 Kaladp0902s0001 Kaladp0902s0014 Kaladp0911s0014 Kaladp0921s0002 Kaladp0955s0003 Kaladp0955s0004 Kaladp0955s0011
Kaladp0958s0004 Kaladp0964s0033 Kaladp0964s0034 Kaladp0965s0002 Kaladp0967s0010 Kaladp0967s0015 Kaladp0977s0006 Kaladp0979s0004 Kaladp0996s0005 Kaladp0996s0008 Kaladp0998s0002 Kaladp1000s0001 Kaladp1000s0002 Kaladp1006s0024 Kaladp1008s0003 Kaladp1008s0004 Kaladp1016s0007 Kaladp1016s0008 Kaladp1050s0003 Kaladp1071s0004 Kaladp1071s0005 Kaladp1117s0005 Kaladp1129s0002 Kaladp1129s0010 Kaladp1129s0043
Kaladp1129s0046 Kaladp1141s0004 Kaladp1182s0005 Kaladp1192s0015 Kaladp1213s0004 Kaladp1221s0002 Kaladp1221s0007 Kaladp1221s0029 Kaladp1222s0008 Kaladp1222s0027 Kaladp1222s0064 Kaladp1222s0072 Kaladp1222s0076 Kaladp1222s0077 Kaladp1235s0002 Kaladp1240s0005 Kaladp1244s0002 Kaladp1246s0007 Kaladp1246s0011 Kaladp1262s0003 Kaladp1295s0009 Kaladp1295s0012 Kaladp1309s0004 Kaladp1314s0008 Kaladp1314s0009
Kaladp1319s0022
